Protoporphyrin-IX biosynthesis in Glaciibacter psychrotolerans

Class: Porphyrin-containing compound metabolism. Proteins placed by automatic annotation (unreviewed entries).

Sub-pathway: 5-aminolevulinate from L-glutamyl-tRNA(Glu)
Step 1 of 2: glutamyl-tRNA reductase (EC 1.2.1.70). Genes: hemA (HNR05_002716, A0A7Z0EG55)
  (S)-4-amino-5-oxopentanoate + tRNA(Glu) + NADP(+) = L-glutamyl-tRNA(Glu) + NADPH + H(+) [RHEA:12344]
Step 2 of 2: glutamate-1-semialdehyde 2,1-aminomutase (EC 5.4.3.8). Genes: hemL (HNR05_002704, A0A7Z0EFV3)
  (S)-4-amino-5-oxopentanoate = 5-aminolevulinate [RHEA:14265]

Sub-pathway: coproporphyrinogen-III from 5-aminolevulinate
Step 1 of 4: porphobilinogen synthase (EC 4.2.1.24). Genes: HNR05_002705 (A0A7Z0J7I3)
  2 5-aminolevulinate = porphobilinogen + 2 H2O + H(+) [RHEA:24064]
Step 3 of 4: uroporphyrinogen-III synthase (EC 4.2.1.75). Genes: HNR05_002706 (A0A7Z0J6Y7)
  hydroxymethylbilane = uroporphyrinogen III + H2O [RHEA:18965]
Step 4 of 4: uroporphyrinogen decarboxylase (EC 4.1.1.37). Genes: hemE (HNR05_002715, A0A7Z0EHB7)
  uroporphyrinogen III + 4 H(+) = coproporphyrinogen III + 4 CO2 [RHEA:19865]
